# Bacterial secretion system - Bradyrhizobium elkanii
KEGG pathway bel03070
Organism: Bradyrhizobium elkanii (Prokaryotes > Bacteria > Alphaproteobacteria > Bradyrhizobium)
Derived from the reference map by orthology, which does not show that the pathway is active here.
Class: Environmental Information Processing > Membrane transport

Genes
  BE61_55840: TolC family type I secretion outer membrane protein [K12340]
  BE61_69900: TolC family type I secretion outer membrane protein [K12340]
  hlyD (BE61_04280): type I secretion membrane fusion protein, HlyD family [K11003]
  BE61_68970: type I secretion membrane fusion protein, HlyD family [K11003]
  hlyB (BE61_04270): type I secretion system ABC transporter, HlyB family [K11004]
  BE61_68980: ATP-binding cassette, subfamily B [K11004]
  rhcJ (BE61_80040): type III secretion lipoprotein RhcJ [K03222]
  rhcR (BE61_79980): type III secretion system protein RhcR [K03226]
  rhcS (BE61_79970): type III secretion system protein RhcS [K03227]
  rhcT (BE61_79960): type III secretion system translocation protein RhcT [K03228]
  rhcU (BE61_79950): type III secretion system protein RhcU [K03229]
  sctV (BE61_80220): type III secretion protein SctV [K03230]
  rhcN (BE61_80010): type III secretion system ATPase RhcN [K03224; EC 7.4.2.8]
  rhcQ (BE61_79990): type III secretion system translocation protein RhcQ [K03225]
  nolV (BE61_80020): nodulation protein NolV [K03223]
  gspD (BE61_17500): general secretion pathway protein D [K02453]
  gspF (BE61_17520): general secretion pathway protein F [K02455]
  gspG (BE61_17530): general secretion pathway protein G [K02456]
  gspH (BE61_17540): general secretion pathway protein H [K02457]
  gspI (BE61_17550): general secretion pathway protein I [K02458]
  gspJ (BE61_17560): general secretion pathway protein J [K02459]
  gspK (BE61_17570): general secretion pathway protein K [K02460]
  gspL (BE61_17580): general secretion pathway protein L [K02461]
  gspM (BE61_17590): general secretion pathway protein M [K02462]
  gspE (BE61_17510): general secretion pathway protein E [K02454; EC 7.4.2.8]
  secD (BE61_58380): protein-export membrane protein SecD [K03072]
  secF (BE61_58370): protein-export membrane protein SecF [K03074]
  secE (BE61_46830): preprotein translocase SecE [K03073]
  secG (BE61_54740): protein-export membrane protein SecG [K03075]
  prlA (BE61_47230): preprotein translocase SECY subunit [K03076]
  yajC (BE61_58390): preprotein translocase [K03210]
  yidC (BE61_02520): inner membrane protein translocase component [K03217]
  secA (BE61_11630): preprotein translocase subunit SecA [K03070; EC 7.4.2.8]
  ftsY (BE61_05820): fused signal recognition particle receptor [K03110]
  secB (BE61_07810): preprotein translocase subunit SecB [K03071]
  ffh (BE61_05900): signal recognition particle protein [K03106; EC 3.6.5.4]
  tatA (BE61_58490): Sec-independent protein translocase protein TatA [K03116]
  tatB (BE61_58480): Sec-independent protein translocase protein TatB [K03117]
  tatC (BE61_58470): Sec-independent protein translocase protein TatC [K03118]
  BE61_46250: hypothetical protein [K11904]
  BE61_46210: type VI secretion system effector, Hcp1 family [K11903]
  BE61_46300: type VI secretion protein IcmF [K11891]
  BE61_46290: hypothetical protein [K11892]
  BE61_46170: type VI secretion ATPase, ClpV1 family [K11907]
  BE61_00450: conjugal transfer protein TraG
  traG (BE61_02090): conjugal transfer protein TraG
  traG (BE61_19110): conjugal transfer protein TraG
  BE61_39700: conjugal transfer protein TraG
  traG (BE61_64610): conjugal transfer protein TraG
  traG (BE61_76090): conjugal transfer protein TraG
